# Meclofenamic acid Action Pathway (SMP0126104, PW127683)

Organism: Homo sapiens
Category: Drug Action

## Summary
Meclofenamic acid is a nonsteroidal anti-inflammatory (NSAID) with antipyretic and antigranulation activities. It also inhibits prostaglandin biosynthesis. It is used for the treatment of mild to moderate pain. It targets the prostaglandin G/H synthase-1 (COX-1) and prostaglandin G/H synthase-2 (COX-2) in the cyclooxygenase pathway. The cyclooxygenase pathway begins in the cytosol with phospholipids being converted into arachidonic acid by the action of phospholipase A2. The rest of the pathway occurs on the endoplasmic reticulum membrane, where prostaglandin G/H synthase 1 & 2 convert arachidonic acid into prostaglandin H2. Prostaglandin H2 can either be converted into thromboxane A2 via thromboxane A synthase, prostacyclin/prostaglandin I2 via prostacyclin synthase or prostaglandin E2 via prostaglandin E synthase. COX-2 is an inducible enzyme, and during inflammation, it is responsible for prostaglandin synthesis. It leads to the formation of prostaglandin E2 which is responsible for contributing to the inflammatory response by activating immune cells and for increasing pain sensation by acting on pain fibers. Meclofenamic acid inhibits the action of COX-1 and COX-2 on the endoplasmic reticulum membrane. This reduces the formation of prostaglandin H2 and therefore, prostaglandin E2 (PGE2). The low concentration of prostaglandin E2 attenuates the effect it has on stimulating immune cells and pain fibers, consequently reducing inflammation and pain. Moreover, in vitro, meclofenamic acid was found to be an inhibitor of human leukocyte 5-lipoxygenase activity; that may be responsible for the anti-inflammatory action of this drug. Meclofenamic acid is administered as an oral capsule.

## Reactions among these elements
1. Arachidonic acid + 2 Oxygen => Prostaglandin G2; catalysed by Prostaglandin G/H synthase 1 (PTGS1), Prostaglandin G/H synthase 2 (PTGS2)
2. Prostaglandin G2 => Prostaglandin H2 + Water; catalysed by Prostaglandin G/H synthase 1 (PTGS1), Prostaglandin G/H synthase 2 (PTGS2)
3. Prostaglandin H2 => Thromboxane A2; catalysed by Thromboxane-A synthase  (TBXAS1)
4. Prostaglandin H2 => Prostaglandin I2; catalysed by Prostacyclin synthase (PTGIS)
5. Prostaglandin H2 => Prostaglandin E2; catalysed by Prostaglandin E synthase (PTGES)
6. Arachidonic acid => Prostaglandin G2; catalysed by Prostaglandin G/H synthase 1 (PTGS1), Prostaglandin G/H synthase 2 (PTGS2)
7. Arachidonic acid => Prostaglandin H2; catalysed by Prostaglandin G/H synthase 1 (PTGS1), Prostaglandin G/H synthase 2 (PTGS2)

## Proteins
Prostaglandin G/H synthase 1 (PTGS1, P23219); Prostaglandin G/H synthase 2 (PTGS2, P35354); Solute carrier family 22 member 6 (SLC22A6, Q4U2R8); Solute carrier organic anion transporter family member 1C1 (SLCO1C1, Q9NYB5); Prostaglandin E synthase (PTGES, O14684); Prostacyclin synthase (PTGIS, Q16647); Thromboxane-A synthase (TBXAS1, P24557); Thromboxane-A synthase (TBXAS1, Q9HD82); Cytosolic phospholipase A2 (PLA2G4A, P47712)

## Compounds and other labels in the diagram
Acceptor; Arachidonic acid; Calcium; Glutathione; Inhibition; Meclofenamic acid; Oxygen; Prostaglandin E2; Prostaglandin G2; Prostaglandin H2; Prostaglandin I2; Prostaglandins; Reduced acceptor; Thromboxane A2; Water

## References
PMID 29126136, PMID 12225961, PMID 11094641, PMID 10639181, PMID 8454631, PMID 1539679, PMID 3020588, PMID 15598972, PMID 18845642, PMID 10592235, PMID 9305847, PMID 10377395, PMID 10760517, PMID 8185632, PMID 11281454